# Protein biosynthesis > ribosome biogenesis > rRNA biosynthesis > ITS1 rRNA removal > assembly factor (BRX1)

Organism: Prasinoderma coloniale
Source: MapMan bin assignment (PLAZA 5.0)

Genes assigned to this bin (1):
- PRCOL_00005895

Identifier: 17.1.1.8.1
Parent bin: Protein biosynthesis > ribosome biogenesis > rRNA biosynthesis > ITS1 rRNA removal
